Acyl-CoA wax alcohol acyltransferase 1 (Diacylglycerol O-acyltransferase 2, DGAT2, UniProt Q6PP96)

Organism: Bos taurus
EC: 2.3.1.20; 2.3.1.76

Reactions catalysed:
11-cis-Retinol + Acetyl-CoA => Retinyl palmitate + Coenzyme A
Vitamin A + Acetyl-CoA => Retinyl ester + Coenzyme A

Function:
Essential acyltransferase that catalyzes the terminal and only committed step in triacylglycerol synthesis by using diacylglycerol and fatty acyl CoA as substrates. Required for synthesis and storage of intracellular triglycerides. Probably plays a central role in cytosolic lipid accumulation. In liver, is primarily responsible for incorporating endogenously synthesized fatty acids into triglycerides. Functions also as an acyl-CoA retinol acyltransferase (ARAT) (By similarity).